Cysteine biosynthesis in Haematobacter massiliensis OT1

Genome GCF_004328555.1 (Alphaproteobacteria); 6 of 8 orthologous groups present.

- MET3, Sulfate adenylyltransferase small subunit (COG2046; EC 2.7.7.4): HmaOT1_RS04775 (WP_051911309.1, 581 aa)
- CysC, Adenylylsulfate kinase (COG0529; EC 2.7.1.25): HmaOT1_RS04775 (WP_051911309.1, 581 aa)
- CysH, Phosphoadenylyl sulfate (PAPS) reductase (COG0175; EC 1.8.4.8): HmaOT1_RS02165 (WP_035707177.1, 248 aa)
- CysI, Sulfite reductase beta subunit (hemoprotein) (COG0155; EC 1.8.1.2): HmaOT1_RS02170 (WP_035707180.1, 555 aa), HmaOT1_RS14780 (WP_035710209.1, 374 aa)
- CysE, Serine acetyltransferase (COG1045; EC 2.3.1.30): HmaOT1_RS07275 (WP_035705456.1, 268 aa)
- CysK, Cysteine synthase (COG0031; EC 2.5.1.47): HmaOT1_RS08545 (WP_035705975.1, 344 aa), HmaOT1_RS15120 (WP_211253666.1, 340 aa)
Not found in this genome: CysN (COG2895), CysJ (COG0369)
